GMP biosynthesis in Streptomyces natalensis ATCC 27448

Class: Purine metabolism. Proteins placed by automatic annotation (unreviewed entries).

Sub-pathway: GMP from XMP (L-Gln route)
Step 1 of 1: GMP synthase (glutamine-hydrolyzing) (EC 6.3.5.2). Genes: guaA (SNA_36670, A0A0D7CCB8)
  XMP + L-glutamine + ATP + H2O = GMP + L-glutamate + AMP + diphosphate + 2 H(+) [RHEA:11680]
